Organism: Rhodamnia argentea. Proteins placed by automatic annotation (unreviewed entries).

Sub-pathway: L-glutamate from 2-oxoglutarate and L-glutamine (NAD(+) route)
Step 1 of 1: glutamate synthase (NADH) (EC 1.4.1.14). Genes: LOC115742270 (A0A8B8PBX5)
  2 L-glutamate + NAD(+) = L-glutamine + 2-oxoglutarate + NADH + H(+) [RHEA:13753]

Pathway: L-glutamate biosynthesis via GLT pathway (amino-acid biosynthesis) in Rhodamnia argentea.
